Pathway: RNA degradation - Neopusillimonas aromaticivorans
KEGG pathway narm03018
Organism: Neopusillimonas aromaticivorans (Prokaryotes > Bacteria > Betaproteobacteria > Neopusillimonas)
Derived from the reference map by orthology, which does not show that the pathway is active here.
Only part of this genome's gene assignments is listed here.
Class: Genetic Information Processing > Folding, sorting and degradation

The correct processing, quality control and turnover of cellular RNA molecules are critical to many aspects in the expression of genetic information. In eukaryotes, two major pathways of mRNA decay exist and both pathways are initiated by poly(A) shortening of the mRNA. In the 5' to 3' pathway, this is followed by decapping which then permits the 5' to 3' exonucleolytic degradation of transcripts. In the 3' to 5' pathway, the exosome, a large multisubunit complex, plays a key role. The exosome exists in archaeal cells, too. In bacteria, endoribonuclease E, a key enzyme involved in RNA decay and processing, organizes a protein complex called degradosome. RNase E or R interacts with the phosphate-dependent exoribonuclease polynucleotide phosphorylase, DEAD-box helicases, and additional factors in the RNA-degrading complex.

Genes
- pcnB (N7E01_03010): poly(A) polymerase [K00970; EC 2.7.7.19]
- eno (N7E01_13820): enolase 1/2/3 [K01689; EC 4.2.1.11]
- rho (N7E01_15715): transcription termination factor Rho [K03628]
- N7E01_13495: Rne/Rng family ribonuclease [K08300; EC 3.1.26.12]
